Lipoprotein biosynthesis (signal peptide cleavage) in Acinetobacter marinus

Class: Protein modification. Proteins placed by automatic annotation (unreviewed entries).

Other members. Genes: lspA (SAMN05421749_11414, A0A1G6PBE7), lspA (SAMN05421749_1179, A0A1G6PIU0)
